Glycosylphosphatidylinositol-anchor biosynthesis in Dryoscopus gambensis

Class: Glycolipid biosynthesis. Proteins placed by automatic annotation (unreviewed entries).

Member: phosphatidylinositol N-acetylglucosaminyltransferase (EC 2.4.1.198). Genes: Piga (DRYGAM_R03193, A0A851ERF4)
  a 1,2-diacyl-sn-glycero-3-phospho-(1D-myo-inositol) + UDP-N-acetyl-alpha-D-glucosamine = a 6-(N-acetyl-alpha-D-glucosaminyl)-1-(1,2-diacyl-sn-glycero-3-phospho)-1D-myo-inositol + UDP + H(+) [RHEA:14789]
Other members. Genes: Pigf (DRYGAM_R03939, A0A851E0F4), Pigx (DRYGAM_R05334, A0A851E2J3), Pigc (DRYGAM_R07946, A0A851E5J2), Pigw (DRYGAM_R03503, A0A851E5P4), Pigo (DRYGAM_R07360, A0A851E9V8), Pigs (DRYGAM_R04407, A0A851ED04), Pigu (DRYGAM_R00294, A0A851EF14), Pigl (DRYGAM_R08024, A0A851ELG6), Pigp (DRYGAM_R12031, A0A851EPN7), Pigh (DRYGAM_R03622, A0A851EQL1), Pigm (DRYGAM_R10563, A0A851ES59)
